# Cell cycle organisation > mitosis and meiosis > sister chromatid separation > cohesin loading > SCC2-SCC4 adherin complex > adherin (SCC2)

Organism: Chlamydomonas reinhardtii
Source: MapMan bin assignment (PLAZA 5.0)

Genes assigned to this bin (1):
- CHLRE_06g278269v5 (uncharacterized protein)

Identifier: 13.3.4.2.1.1
Parent bin: Cell cycle organisation > mitosis and meiosis > sister chromatid separation > cohesin loading > SCC2-SCC4 adherin complex
